NAD metabolism in Micrococcus luteus RIT305
Subsystem of AGORA2 Micrococcus luteus RIT305, a genome-scale metabolic model of Micrococcus luteus RIT305, version 2.01. It holds 13 reactions and 10 genes.
Reactions are grouped by the subsystem they have in other AGORA2 strains.

- L-aspartate + NADP+ -> 2 H+ + Iminoaspartate + NADPH in the cytoplasm. L-aspartate:nad[c]P+ oxidoreductase (deaminating) (EC 1.4.1.21), no gene assigned.
- Dihydroxyacetone phosphate + Iminoaspartate -> 2 H2O + phosphate + quinolinate(2-) in the cytoplasm. quinolinate synthase (EC 4.1.99.-), encoded by Micrococcus_luteus_RIT305__.RAST.CDS.986.
- 2 H+ + 5-Phospho-alpha-D-ribose 1-diphosphate + quinolinate(2-) -> CO2 + Nicotinate D-ribonucleotide + Diphosphate in the cytoplasm. Nicotinate-Nucleotide Diphosphorylase (Carboxylating) (EC 2.4.2.19), encoded by Micrococcus_luteus_RIT305__.RAST.CDS.985.
- ATP + H+ + Nicotinate D-ribonucleotide -> Deamino-NAD+ + Diphosphate in the cytoplasm. Nicotinate-Nucleotide Adenylyltransferase (EC 2.7.7.1, 2.7.7.18), encoded by Micrococcus_luteus_RIT305__.RAST.CDS.446.
- ATP + Deamino-NAD+ + Ammonium -> AMP + H+ + NAD+ + Diphosphate in the cytoplasm. NAD synthase (nh3) (EC 6.3.1.5, 6.3.5.1), encoded by Micrococcus_luteus_RIT305__.RAST.CDS.1546.
- 5,6-Dimethylbenzimidazole + Nicotinate D-ribonucleotide -> N1-(5-Phospho-alpha-D-ribosyl)-5,6-dimethylbenzimidazole + H+ + Nicotinate in the cytoplasm. Nicotinate-nucleotide dimethylbenzimidazole phosphoribosyltransferase (EC 2.4.2.21), no gene assigned.
- H+ + Nicotinate + 5-Phospho-alpha-D-ribose 1-diphosphate -> Nicotinate D-ribonucleotide + Diphosphate in the cytoplasm. NAPRTase (EC 2.4.2.11), encoded by Micrococcus_luteus_RIT305__.RAST.CDS.695.
- H2O + Nicotinate D-ribonucleotide -> Nicotinate D-ribonucleoside + phosphate in the cytoplasm. Nicotinate D-Ribonucleotide Phosphohydrolase (EC 3.1.3.-, 3.1.3.5), encoded by Micrococcus_luteus_RIT305__.RAST.CDS.1683 or Micrococcus_luteus_RIT305__.RAST.CDS.1684.
- H+ + Nicotinate + alpha-D-Ribose 1-phosphate <-> Nicotinate D-ribonucleoside + phosphate in the cytoplasm. nucleotide phosphatase (EC 2.4.2.1), encoded by Micrococcus_luteus_RIT305__.RAST.CDS.1305.
- ATP + NAD+ -> ADP + H+ + NADP+ in the cytoplasm. NAD Kinase (EC 2.7.1.23), encoded by Micrococcus_luteus_RIT305__.RAST.CDS.1391.
- dTTP + NAD+ -> dTDP + H+ + NADP+ in the cytoplasm. NAD kinase (dTTP) (EC 2.7.1.23), encoded by Micrococcus_luteus_RIT305__.RAST.CDS.1391.
- phosphate + N-Ribosylnicotinamide <-> H+ + Nicotinamide + alpha-D-Ribose 1-phosphate in the cytoplasm. Purine-Nucleoside Phosphorylase (EC 2.4.2.-, 2.4.2.1), encoded by Micrococcus_luteus_RIT305__.RAST.CDS.1305.
- H2O + Nicotinamide -> Nicotinate + Ammonium in the cytoplasm. nicotinamidase (EC 3.5.1.19), encoded by Micrococcus_luteus_RIT305__.RAST.CDS.696.

Genes: Micrococcus_luteus_RIT305__.RAST.CDS.1391, Micrococcus_luteus_RIT305__.RAST.CDS.1546, Micrococcus_luteus_RIT305__.RAST.CDS.695, Micrococcus_luteus_RIT305__.RAST.CDS.696, Micrococcus_luteus_RIT305__.RAST.CDS.446, Micrococcus_luteus_RIT305__.RAST.CDS.985, Micrococcus_luteus_RIT305__.RAST.CDS.1305, Micrococcus_luteus_RIT305__.RAST.CDS.1683, Micrococcus_luteus_RIT305__.RAST.CDS.1684, Micrococcus_luteus_RIT305__.RAST.CDS.986